Gluconeogenesis in Cuscuta australis

Class: Carbohydrate biosynthesis. Proteins placed by automatic annotation (unreviewed entries).

Member: phosphoenolpyruvate carboxykinase (ATP) (EC 4.1.1.49). Genes: DM860_006674 (A0A328D5B5)
  oxaloacetate + ATP = phosphoenolpyruvate + ADP + CO2 [RHEA:18617]
